Photosynthesis > photophosphorylation > ATP synthase complex > peripheral CF1 subcomplex
Vanilla planifolia, MapMan bin assignment (PLAZA 5.0)

Identifier: 1.1.9.2
Parent bin: Photosynthesis > photophosphorylation > ATP synthase complex
Child terms with annotated genes: Photosynthesis > photophosphorylation > ATP synthase complex > peripheral CF1 subcomplex > subunit gamma (1); Photosynthesis > photophosphorylation > ATP synthase complex > peripheral CF1 subcomplex > subunit delta (1)

Photosynthesis > photophosphorylation > ATP synthase complex > peripheral CF1 subcomplex > subunit gamma (1):
HPP92_015982

Photosynthesis > photophosphorylation > ATP synthase complex > peripheral CF1 subcomplex > subunit delta (1):
- HPP92_004308
